# Starch and sucrose metabolism - Azospirillum argentinense
KEGG pathway aare00500
Organism: Azospirillum argentinense (Prokaryotes > Bacteria > Alphaproteobacteria > Azospirillum)
Projected from a reference pathway through KEGG orthologs, so not all of it need apply to this organism.
Class: Metabolism > Carbohydrate metabolism

[Trehalose biosynthesis, D-glucose-1P => trehalose (module M00565, complete in this genome)]
1) D-Glucose 1-phosphate => ADP-glucose. ATP + D-Glucose 1-phosphate <=> Diphosphate + ADP-glucose (R00948, EC 2.7.7.27). Catalysed by glucose-1-phosphate adenylyltransferase: glgC (D3093_08965).
2) ADP-glucose => Amylose. ADP-glucose + Amylose <=> ADP + Amylose (R02421, EC 2.4.1.21). Catalysed by starch synthase: glgA (D3093_08970).
3) Amylose <=> Starch (R02110, EC 2.4.1.18). Catalysed by 1,4-alpha-glucan branching enzyme: glgB (D3093_04045).
4) Starch => Maltodextrin. Starch + n H2O <=> (n+1) Maltodextrin (R11261, EC 3.2.1.68). Catalysed by isoamylase: glgX (D3093_04030), glgX (D3093_21865).
5) Maltodextrin <=> 1-alpha-D-[(1->4)-alpha-D-Glucosyl](n-1)-alpha-D-glucopyranoside (R01824, EC 5.4.99.15). Catalysed by (1->4)-alpha-D-glucan 1-alpha-D-glucosylmutase: treY (D3093_22660).
6) 1-alpha-D-[(1->4)-alpha-D-Glucosyl](n-1)-alpha-D-glucopyranoside => alpha,alpha-Trehalose. 1-alpha-D-[(1->4)-alpha-D-Glucosyl](n-1)-alpha-D-glucopyranoside + H2O <=> alpha,alpha-Trehalose + Maltodextrin (R11256, EC 3.2.1.141). Catalysed by maltooligosyltrehalose trehalohydrolase: treZ (D3093_06190).

[Glycogen degradation, glycogen => glucose-6P (module M00855, partly present)]
1) Starch => D-Glucose 1-phosphate. Starch + Orthophosphate <=> Amylose + D-Glucose 1-phosphate (R02111, EC 2.4.1.1). Catalysed by glycogen phosphorylase: D3093_16685; 4-alpha-glucanotransferase: malQ (D3093_04020).
2) D-Glucose 1-phosphate <=> D-Glucose 6-phosphate (R08639, EC 5.4.2.2). Catalysed by phosphoglucomutase: D3093_08365.

[Further reactions]
* D-Glucose 1-phosphate => UDP-glucose. UTP + D-Glucose 1-phosphate <=> Diphosphate + UDP-glucose (R00289, EC 2.7.7.9). Catalysed by UTP--glucose-1-phosphate uridylyltransferase: galU (D3093_27610).
* D-Glucose => D-Glucose 6-phosphate. ATP + D-Glucose <=> ADP + D-Glucose 6-phosphate (R00299, EC 2.7.1.2). Catalysed by glucokinase: glk (D3093_13485).
* D-Glucose 6-phosphate <=> D-Fructose 6-phosphate (R00771, EC 5.3.1.9). Catalysed by glucose-6-phosphate isomerase: D3093_13130.
* UDP-glucose + D-Glucose 6-phosphate => alpha,alpha'-Trehalose 6-phosphate. UDP-glucose + alpha-D-Glucose 6-phosphate <=> UDP + alpha,alpha'-Trehalose 6-phosphate (R02737, EC 2.4.1.15). Catalysed by trehalose 6-phosphate synthase: otsA (D3093_13490).
* alpha,alpha'-Trehalose 6-phosphate => alpha,alpha-Trehalose. alpha,alpha'-Trehalose 6-phosphate + H2O <=> alpha,alpha-Trehalose + Orthophosphate (R02778, EC 3.1.3.12). Catalysed by trehalose 6-phosphate phosphatase: otsB (D3093_05745).
* alpha-Maltose 1-phosphate => Amylose. alpha-Maltose 1-phosphate + Amylose(n) <=> Orthophosphate + Amylose(n+2) (R09994, EC 2.4.99.16). Catalysed by starch synthase (maltosyl-transferring): D3093_00635.
* Cellobiose => D-Glucose. Cellobiose + H2O <=> 2 D-Glucose (R00306, EC 3.2.1.21). Catalysed by beta-glucosidase: D3093_22390, D3093_25910, D3093_25915, D3093_25955.
* Cellulose => Cellodextrin. Cellulose + H2O <=> Cellulose + Cellodextrin (R11307, EC 3.2.1.4). Catalysed by endoglucanase: D3093_04680, D3093_21810, D3093_28475.
* Cellodextrin => Cellobiose + D-Glucose. Cellodextrin + (n-2) H2O <=> (n-2) D-Glucose + Cellobiose (R02887, EC 3.2.1.21). Catalysed by beta-glucosidase: D3093_22390, D3093_25910, D3093_25915, D3093_25955.
* Cellodextrin <=> Cellobiose (R11308, EC 3.2.1.4). Catalysed by endoglucanase: D3093_04680, D3093_21810, D3093_28475.
* Starch <=> Dextrin + Maltose (R02112, EC 3.2.1.1). Catalysed by maltose alpha-D-glucosyltransferase / alpha-amylase: treS (D3093_04050), D3093_12665.
* Maltose => D-Glucose. Maltose + H2O <=> 2 D-Glucose (R00028, EC 3.2.1.20). Catalysed by alpha-glucosidase: D3093_31680, D3093_16560, D3093_26240.
* Maltose <=> alpha,alpha-Trehalose (R01557, EC 5.4.99.16). Catalysed by maltose alpha-D-glucosyltransferase / alpha-amylase: treS, D3093_12665.
* Maltose => D-Glucose + Amylose. Amylose + n D-Glucose <=> n Maltose (R05196, EC 2.4.1.25). Catalysed by 4-alpha-glucanotransferase: malQ.
* Maltodextrin => Maltose. Maltodextrin + H2O <=> Maltose (R11262, EC 3.2.1.1). Catalysed by maltose alpha-D-glucosyltransferase / alpha-amylase: treS, D3093_12665.
* Sucrose => D-Glucose + D-Fructose. Sucrose + H2O <=> D-Fructose + D-Glucose (R00801, EC 3.2.1.20). Catalysed by alpha-glucosidase: D3093_31680, D3093_16560, D3093_26240.
* D-Fructose => D-Fructose 6-phosphate. ATP + D-Fructose <=> ADP + D-Fructose 6-phosphate (R00760, EC 2.7.1.4). Catalysed by fructokinase: D3093_02180, D3093_05760.
* beta-D-Glucoside => D-Glucose. beta-D-Glucoside + H2O <=> D-Glucose + ROH (R03527, EC 3.2.1.21). Catalysed by beta-glucosidase: D3093_22390, D3093_25910, D3093_25915, D3093_25955.

[Modules complete in this genome]
* Trehalose biosynthesis, D-glucose-1P => trehalose (M00565)
* Glycogen biosynthesis, glucose-1P => glycogen/starch (M00854)
